Fe-Mo cofactor biosynthesis in Thermoanaerobacter brockii subsp. finnii Ako-1

Class: Cofactor biosynthesis. Proteins placed by automatic annotation (unreviewed entries).

Other members. Genes: Thebr_0977 (E8URV7)
